PpGpp biosynthesis in Rothia aeria F0474

Class: Purine metabolism. Proteins placed by automatic annotation (unreviewed entries).

Sub-pathway: ppGpp from GTP
Step 1 of 2: GTP diphosphokinase (EC 2.7.6.5). Genes: relA (HMPREF1324_0900, I0UW42)
  GTP + ATP = guanosine 3'-diphosphate 5'-triphosphate + AMP [RHEA:22088]
